Organism: Triticum aestivum
Source: MapMan bin assignment (PLAZA 5.0)

Genes assigned to this bin (48):
- LOC123040746 (probable E3 ubiquitin-protein ligase ARI9)
- LOC123041018 (probable E3 ubiquitin-protein ligase RNF144A-B)
- LOC123041031 (probable E3 ubiquitin-protein ligase RNF217)
- LOC123042518 (uncharacterized LOC123042518)
- LOC123042523 (probable E3 ubiquitin-protein ligase RNF217)
- LOC123042654 (uncharacterized LOC123042654)
- LOC123042657 (E3 ubiquitin-protein ligase parkin-like)
- LOC123048800 (probable E3 ubiquitin-protein ligase ARI1)
- LOC123049034 (probable E3 ubiquitin-protein ligase RNF144A-B)
- LOC123049043 (probable E3 ubiquitin-protein ligase RNF217)
- LOC123050451 (uncharacterized LOC123050451)
- LOC123050454 (probable E3 ubiquitin-protein ligase RNF217)
- LOC123050551 (uncharacterized LOC123050551)
- LOC123102016 (ATP-dependent RNA helicase DEAH12, chloroplastic)
- LOC123103236 (uncharacterized LOC123103236)
- LOC123103239 (uncharacterized LOC123103239)
- LOC123103872 (E3 ubiquitin-protein ligase RNF14)
- LOC123107069 (uncharacterized LOC123107069)
- LOC123107097 (E3 ubiquitin-protein ligase RNF144A-like)
- LOC123107098 (probable E3 ubiquitin-protein ligase RNF144A-B)
- LOC123110131 (ATP-dependent RNA helicase DEAH12, chloroplastic)
- LOC123111427 (uncharacterized LOC123111427)
- LOC123111430 (uncharacterized LOC123111430)
- LOC123112093 (probable E3 ubiquitin-protein ligase RNF144A-B)
- LOC123116193 (uncharacterized LOC123116193)
- LOC123116195 (E3 ubiquitin-protein ligase RNF144B)
- LOC123116227 (uncharacterized protein DDB_G0292642)
- LOC123119142 (ATP-dependent RNA helicase DEAH12, chloroplastic)
- LOC123120544 (uncharacterized LOC123120544)
- LOC123120545 (uncharacterized LOC123120545)
- LOC123121624 (probable E3 ubiquitin-protein ligase RNF144A-B)
- LOC123124816 (probable E3 ubiquitin-protein ligase RNF217)
- LOC123124817 (E3 ubiquitin-protein ligase RNF144B)
- LOC123124857 (E3 ubiquitin-protein ligase RNF144A-like)
- LOC123124859 (E3 ubiquitin-protein ligase RNF19B)
- LOC123125636 (probable E3 ubiquitin-protein ligase ARI8)
- LOC123130753 (probable E3 ubiquitin-protein ligase RNF217)
- LOC123136215 (probable E3 ubiquitin-protein ligase ARI3)
- LOC123145032 (probable E3 ubiquitin-protein ligase RNF217)
- LOC123165988 (uncharacterized LOC123165988)
- LOC123168403 (uncharacterized LOC123168403)
- LOC123185023 (probable E3 ubiquitin-protein ligase RNF217)
- LOC123186420 (probable E3 ubiquitin-protein ligase RNF144A-A)
- LOC123190964 (uncharacterized LOC123190964)
- TraesCS2A03G1258000
- TraesCS2D03G1214300
- TraesCS5B03G0586900
- TraesCS5B03G0587100

MapMan bin: Protein homeostasis > ubiquitin-proteasome system > ubiquitin-fold protein conjugation > ubiquitin conjugation (ubiquitylation) > ubiquitin-ligase E3 activities > RBR-type E3 ligase activities > plant-specific E3 ubiquitin ligase (RSL/RFA)
Identifier: 19.2.2.1.4.4.4
Parent bin: Protein homeostasis > ubiquitin-proteasome system > ubiquitin-fold protein conjugation > ubiquitin conjugation (ubiquitylation) > ubiquitin-ligase E3 activities > RBR-type E3 ligase activities
